MapMan bin: Cell wall organisation > cutin and suberin > cuticular lipid formation > alkane-forming pathway > CER1-CER3 alkane-forming complex > electron supply module > NADH:cytochrome-b5 reductase (CBR)
Species: Glycine max
Database: MapMan bin assignment (MapMan store resource 533)
Identifier: 21.9.1.7.1.3.1
Parent bin: Cell wall organisation > cutin and suberin > cuticular lipid formation > alkane-forming pathway > CER1-CER3 alkane-forming complex > electron supply module

Genes assigned to this bin (5):
- LOC100784114 (NADH--cytochrome b5 reductase 1)
- LOC100805390 (NADH--cytochrome b5 reductase 1)
- LOC100809584 (NADH--cytochrome b5 reductase 1)
- LOC100812559 (NADH--cytochrome b5 reductase 1)
- LOC100816447 (NADH--cytochrome b5 reductase 1)
